# Solute transport > carrier-mediated transport > choline transporter (CHER/CTL1)

Organism: Tarenaya hassleriana
Source: MapMan bin assignment (PLAZA 5.0)

Genes assigned to this bin (2):
- THA.LOC104810480
- THA.LOC104818067

Identifier: 24.2.25
Parent bin: Solute transport > carrier-mediated transport
